Photosynthesis > photophosphorylation > photosystem I > PS-I complex > apoprotein PsaA
Arabidopsis thaliana, MapMan bin assignment (Mercator4 X4, Ensembl Plants 39)

Identifier: 1.1.4.2.1
Parent bin: Photosynthesis > photophosphorylation > photosystem I > PS-I complex

Genes assigned to this bin (1):
- psaA (photosystem I P700 chlorophyll a apoprotein A1)
